Organism: Leptospira fainei serovar Hurstbridge str. BUT 6. Proteins placed by automatic annotation (unreviewed entries).

Sub-pathway: phenylpyruvate from prephenate
Step 1 of 1: prephenate dehydratase (EC 4.2.1.51); chorismate mutase (EC 5.4.99.5). Genes: pheA (LEP1GSC058_1275, S3V4A5)
  prephenate + H(+) = 3-phenylpyruvate + CO2 + H2O [RHEA:21648]
  chorismate = prephenate [RHEA:13897]

Pathway: L-phenylalanine biosynthesis (amino-acid biosynthesis) in Leptospira fainei serovar Hurstbridge str. BUT 6.
